# Amino acid metabolism > degradation > aromatic amino acid > aromatic-amino-acid aminotransferase

Organism: Cardamine hirsuta
Source: MapMan bin assignment (PLAZA 5.0)

Genes assigned to this bin (1):
- CARHR074150

Identifier: 4.2.8.1
Parent bin: Amino acid metabolism > degradation > aromatic amino acid
